Organism: Lolium perenne
Source: MapMan bin assignment (PLAZA 5.0)

Catalytic component NAA20 (1):
V3.Lp_chr4_0G7516

Auxiliary component NAA25 (1):
V3.Lp_chr1_0G11824

MapMan bin: Protein modification > acetylation > NatB N-terminal acetylase complex
Identifier: 18.2.2
Parent bin: Protein modification > acetylation
Child terms with annotated genes: Protein modification > acetylation > NatB N-terminal acetylase complex > catalytic component NAA20 (1); Protein modification > acetylation > NatB N-terminal acetylase complex > auxiliary component NAA25 (1)
